One subsystem of 2339233.3 (emmamglass/ProbioticsAndWomensHealth), a genome-scale metabolic model of Enterobacter chuandaensis: 20 reactions and 22 genes.
The model file names no subsystems; reactions are grouped by the subsystem or pathway that their identifiers have in BiGG, VMH, KEGG or MetaCyc, so a group may be only a fragment of its pathway.
The model names genes by KEGG entries, such as ebg:FAI37_07160. These are probably homologs, not this organism's own genes.

1. Trichloroethanol:NAD+ oxidoreductase, EC 1.1.1.1
   Chloral hydrate + NADH + H+ ⇌ Trichloroethanol + H2O + NAD  (cytosol)
   Genes: ebg:FAI37_07160 or atu:Atu1595 or reh:H16_B1699 or acac:EYQ97_13520 or hya:HY04AAS1_1631 or reh:H16_B0517 or end:A4308_16080 or ecln:ECNIH4_12025

2. glutathione-S-transferase, EC 2.5.1.18
   GSH + 2,3-Epoxyaflatoxin B1 ⇌ Aflatoxin B1exo-8,9-epoxide-GSH  (cytosol)
   Genes: rei:IE4771_CH02449 or thi:THI_2919 or ebg:FAI37_13530 or non:NOS3756_01140 or ebg:FAI37_22465 or mrm:A7982_02346 or ebg:FAI37_19590 or hsi:BOX17_13615 or zpa:C3497_00910 or noh:G5V57_32405 or ccup:BKK81_23820 or ern:BFV67_01570 or sjp:SJA_C1-19860 or palh:B1H58_06770

3. 1,1-Dichloroethylene-Epoxide:Glutathione S-(Chloroepoxyethyl)Transferase [2-(S-Glutathionyl)Acetyl-Chloride-Forming], EC 2.5.1.18
   2,2-Dichlorooxirane + GSH ⇌ 2-(S-Glutathionyl)acetyl chloride + Cl- + H+  (cytosol)
   Genes: rei:IE4771_CH02449 or thi:THI_2919 or ebg:FAI37_13530 or non:NOS3756_01140 or ebg:FAI37_22465 or mrm:A7982_02346 or ebg:FAI37_19590 or hsi:BOX17_13615 or zpa:C3497_00910 or noh:G5V57_32405 or ccup:BKK81_23820 or ern:BFV67_01570 or sjp:SJA_C1-19860 or palh:B1H58_06770

4. Trichloroethene:Glutathione S-(1,2-Dichlorovinyl)Transferase, EC 2.5.1.18
   TCE + GSH ⇌ DCVG + H+ + Cl-  (cytosol)
   Genes: rei:IE4771_CH02449 or thi:THI_2919 or ebg:FAI37_13530 or non:NOS3756_01140 or ebg:FAI37_22465 or mrm:A7982_02346 or ebg:FAI37_19590 or hsi:BOX17_13615 or zpa:C3497_00910 or noh:G5V57_32405 or ccup:BKK81_23820 or ern:BFV67_01570 or sjp:SJA_C1-19860 or palh:B1H58_06770

5. 2-(S-Glutathionyl)Acetyl-Chloride:Glutathione 2-(S-Glutathionyl)Acetyltransferase, EC 2.5.1.18
   GSH + 2-(S-Glutathionyl)acetyl chloride ⇌ 2-(S-Glutathionyl)acetyl glutathione + H+ + Cl-  (cytosol)
   Genes: rei:IE4771_CH02449 or thi:THI_2919 or ebg:FAI37_13530 or non:NOS3756_01140 or ebg:FAI37_22465 or mrm:A7982_02346 or ebg:FAI37_19590 or hsi:BOX17_13615 or zpa:C3497_00910 or noh:G5V57_32405 or ccup:BKK81_23820 or ern:BFV67_01570 or sjp:SJA_C1-19860 or palh:B1H58_06770

6. Chloroacetyl-Chloride:Glutathione S-Chloroacetyltransferase, EC 2.5.1.18
   Chloroacetyl chloride + GSH ⇌ S-(2-Chloroacetyl)glutathione + H+ + Cl-  (cytosol)
   Genes: rei:IE4771_CH02449 or thi:THI_2919 or ebg:FAI37_13530 or non:NOS3756_01140 or ebg:FAI37_22465 or mrm:A7982_02346 or ebg:FAI37_19590 or hsi:BOX17_13615 or zpa:C3497_00910 or noh:G5V57_32405 or ccup:BKK81_23820 or ern:BFV67_01570 or sjp:SJA_C1-19860 or palh:B1H58_06770

7. 1-Nitro-5-Hydroxy-6-Glutathionyl-5,6-Dihydronaphthalene Glutathione-Lyase (Epoxide-Forming), EC 2.5.1.18
   1-Nitronaphthalene-5,6-oxide + GSH ⇌ 1-Nitro-5-hydroxy-6-glutathionyl-5,6-dihydronaphthalene  (cytosol)
   Genes: rei:IE4771_CH02449 or thi:THI_2919 or ebg:FAI37_13530 or non:NOS3756_01140 or ebg:FAI37_22465 or mrm:A7982_02346 or ebg:FAI37_19590 or hsi:BOX17_13615 or zpa:C3497_00910 or noh:G5V57_32405 or ccup:BKK81_23820 or ern:BFV67_01570 or sjp:SJA_C1-19860 or palh:B1H58_06770

8. 1-Nitro-7-Hydroxy-8-Glutathionyl-7,8-Dihydronaphthalene Glutathione-Lyase (Epoxide-Forming), EC 2.5.1.18
   1-Nitronaphthalene-7,8-oxide + GSH ⇌ 1-Nitro-7-hydroxy-8-glutathionyl-7,8-dihydronaphthalene  (cytosol)
   Genes: rei:IE4771_CH02449 or thi:THI_2919 or ebg:FAI37_13530 or non:NOS3756_01140 or ebg:FAI37_22465 or mrm:A7982_02346 or ebg:FAI37_19590 or hsi:BOX17_13615 or zpa:C3497_00910 or noh:G5V57_32405 or ccup:BKK81_23820 or ern:BFV67_01570 or sjp:SJA_C1-19860 or palh:B1H58_06770

9. 2,3-Dihydro-2-S-Glutathionyl-3-Hydroxy Bromobenzene Glutathione-Lyase (Epoxide-Forming), EC 2.5.1.18
   Bromobenzene-2,3-oxide + GSH ⇌ 2,3-Dihydro-2-S-glutathionyl-3-hydroxy bromobenzene  (cytosol)
   Genes: rei:IE4771_CH02449 or thi:THI_2919 or ebg:FAI37_13530 or non:NOS3756_01140 or ebg:FAI37_22465 or mrm:A7982_02346 or ebg:FAI37_19590 or hsi:BOX17_13615 or zpa:C3497_00910 or noh:G5V57_32405 or ccup:BKK81_23820 or ern:BFV67_01570 or sjp:SJA_C1-19860 or palh:B1H58_06770

10. 7,8-dihydro-7-hydroxy-8-S-glutathionyl-benzo[a]pyrene hydrolase, EC 2.5.1.18
   Benzo[a]pyrene-cis-7,8-dihydrodiol + GSH ⇌ 7,8-Dihydro-7-hydroxy-8-S-glutathionyl-benzo[a]pyrene + H2O  (cytosol)
   Genes: rei:IE4771_CH02449 or thi:THI_2919 or ebg:FAI37_13530 or non:NOS3756_01140 or ebg:FAI37_22465 or mrm:A7982_02346 or ebg:FAI37_19590 or hsi:BOX17_13615 or zpa:C3497_00910 or noh:G5V57_32405 or ccup:BKK81_23820 or ern:BFV67_01570 or sjp:SJA_C1-19860 or palh:B1H58_06770

11. (1S)-Hydroxy-(2S)-Glutathionyl-1,2-Dihydronaphthalene Glutathione-Lyase (Epoxide-Forming), EC 2.5.1.18
   (1S,2R)-Naphthalene epoxide + GSH ⇌ (1S)-Hydroxy-(2S)-glutathionyl-1,2-dihydronaphthalene  (cytosol)
   Genes: rei:IE4771_CH02449 or thi:THI_2919 or ebg:FAI37_13530 or non:NOS3756_01140 or ebg:FAI37_22465 or mrm:A7982_02346 or ebg:FAI37_19590 or hsi:BOX17_13615 or zpa:C3497_00910 or noh:G5V57_32405 or ccup:BKK81_23820 or ern:BFV67_01570 or sjp:SJA_C1-19860 or palh:B1H58_06770

12. S-(2,2-Dichloro-1-Hydroxy)Ethyl-Glutathione 2,2-Dichloroacetaldehyde-Lyase (Glutathione-Forming), EC 2.5.1.18
   2,2-Dichloroacetaldehyde + GSH ⇌ S-(2,2-Dichloro-1-hydroxy)ethyl glutathione  (cytosol)
   Genes: rei:IE4771_CH02449 or thi:THI_2919 or ebg:FAI37_13530 or non:NOS3756_01140 or ebg:FAI37_22465 or mrm:A7982_02346 or ebg:FAI37_19590 or hsi:BOX17_13615 or zpa:C3497_00910 or noh:G5V57_32405 or ccup:BKK81_23820 or ern:BFV67_01570 or sjp:SJA_C1-19860 or palh:B1H58_06770

13. 4,5-Dihydro-4-Hydroxy-5-S-Glutathionyl-Benzo[A]Pyrene Glutathione-Lyase (Epoxide-Forming), EC 2.5.1.18
   Benzo[a]pyrene-4,5-oxide + GSH ⇌ 4,5-Dihydro-4-hydroxy-5-S-glutathionyl-benzo[a]pyrene  (cytosol)
   Genes: rei:IE4771_CH02449 or thi:THI_2919 or ebg:FAI37_13530 or non:NOS3756_01140 or ebg:FAI37_22465 or mrm:A7982_02346 or ebg:FAI37_19590 or hsi:BOX17_13615 or zpa:C3497_00910 or noh:G5V57_32405 or ccup:BKK81_23820 or ern:BFV67_01570 or sjp:SJA_C1-19860 or palh:B1H58_06770

14. 2-Bromoacetaldehyde:Glutathione S-(Formylmethyl)Transferase, EC 2.5.1.18
   2-Bromoacetaldehyde + GSH ⇌ HBr + S-(Formylmethyl)glutathione + H+  (cytosol)
   Genes: rei:IE4771_CH02449 or thi:THI_2919 or ebg:FAI37_13530 or non:NOS3756_01140 or ebg:FAI37_22465 or mrm:A7982_02346 or ebg:FAI37_19590 or hsi:BOX17_13615 or zpa:C3497_00910 or noh:G5V57_32405 or ccup:BKK81_23820 or ern:BFV67_01570 or sjp:SJA_C1-19860 or palh:B1H58_06770

15. 1,2-Dibromoethane:Glutathione Ethylenetransferase, EC 2.5.1.18
   1,2-Dibromoethane + GSH ⇌ Glutathione episulfonium ion + H+ + 2 HBr  (cytosol)
   Genes: rei:IE4771_CH02449 or thi:THI_2919 or ebg:FAI37_13530 or non:NOS3756_01140 or ebg:FAI37_22465 or mrm:A7982_02346 or ebg:FAI37_19590 or hsi:BOX17_13615 or zpa:C3497_00910 or noh:G5V57_32405 or ccup:BKK81_23820 or ern:BFV67_01570 or sjp:SJA_C1-19860 or palh:B1H58_06770

16. (1R)-Glutathionyl-(2R)-Hydroxy-1,2-Dihydronaphthalene Glutathione-Lyase (Epoxide-Forming), EC 2.5.1.18
   GSH + (1S,2R)-Naphthalene epoxide ⇌ (1R)-Glutathionyl-(2R)-hydroxy-1,2-dihydronaphthalene  (cytosol)
   Genes: rei:IE4771_CH02449 or thi:THI_2919 or ebg:FAI37_13530 or non:NOS3756_01140 or ebg:FAI37_22465 or mrm:A7982_02346 or ebg:FAI37_19590 or hsi:BOX17_13615 or zpa:C3497_00910 or noh:G5V57_32405 or ccup:BKK81_23820 or ern:BFV67_01570 or sjp:SJA_C1-19860 or palh:B1H58_06770

17. 3,4-Dihydro-3-Hydroxy-4-S-Glutathionyl Bromobenzene Glutathione-Lyase (Epoxide-Forming), EC 2.5.1.18
   Bromobenzene-3,4-oxide + GSH ⇌ 3,4-Dihydro-3-hydroxy-4-S-glutathionyl bromobenzene  (cytosol)
   Genes: rei:IE4771_CH02449 or thi:THI_2919 or ebg:FAI37_13530 or non:NOS3756_01140 or ebg:FAI37_22465 or mrm:A7982_02346 or ebg:FAI37_19590 or hsi:BOX17_13615 or zpa:C3497_00910 or noh:G5V57_32405 or ccup:BKK81_23820 or ern:BFV67_01570 or sjp:SJA_C1-19860 or palh:B1H58_06770

18. 1-Nitro-5-Glutathionyl-6-Hydroxy-5,6-Dihydronaphthalene Glutathione-Lyase (Epoxide-Forming), EC 2.5.1.18
   GSH + 1-Nitronaphthalene-5,6-oxide ⇌ 1-Nitro-5-glutathionyl-6-hydroxy-5,6-dihydronaphthalene  (cytosol)
   Genes: rei:IE4771_CH02449 or thi:THI_2919 or ebg:FAI37_13530 or non:NOS3756_01140 or ebg:FAI37_22465 or mrm:A7982_02346 or ebg:FAI37_19590 or hsi:BOX17_13615 or zpa:C3497_00910 or noh:G5V57_32405 or ccup:BKK81_23820 or ern:BFV67_01570 or sjp:SJA_C1-19860 or palh:B1H58_06770

19. (1R)-Hydroxy-(2R)-Glutathionyl-1,2-Dihydronaphthalene Glutathione-Lyase (Epoxide-Forming), EC 2.5.1.18
   (1R,2S)-Naphthalene epoxide + GSH ⇌ (1R)-Hydroxy-(2R)-glutathionyl-1,2-dihydronaphthalene  (cytosol)
   Genes: rei:IE4771_CH02449 or thi:THI_2919 or ebg:FAI37_13530 or non:NOS3756_01140 or ebg:FAI37_22465 or mrm:A7982_02346 or ebg:FAI37_19590 or hsi:BOX17_13615 or zpa:C3497_00910 or noh:G5V57_32405 or ccup:BKK81_23820 or ern:BFV67_01570 or sjp:SJA_C1-19860 or palh:B1H58_06770

20. 1-Nitro-7-Glutathionyl-8-Hydroxy-7,8-Dihydronaphthalene Glutathione-Lyase (Epoxide-Forming), EC 2.5.1.18
   GSH + 1-Nitronaphthalene-7,8-oxide ⇌ 1-Nitro-7-glutathionyl-8-hydroxy-7,8-dihydronaphthalene  (cytosol)
   Genes: rei:IE4771_CH02449 or thi:THI_2919 or ebg:FAI37_13530 or non:NOS3756_01140 or ebg:FAI37_22465 or mrm:A7982_02346 or ebg:FAI37_19590 or hsi:BOX17_13615 or zpa:C3497_00910 or noh:G5V57_32405 or ccup:BKK81_23820 or ern:BFV67_01570 or sjp:SJA_C1-19860 or palh:B1H58_06770

Subsystem: Metabolism of xenobiotics by cytochrome P450